# RNA biosynthesis > transcriptional regulation > bZIP  transcription factor superfamily > transcription factor (DOG)

Organism: Beta vulgaris subsp. vulgaris
Source: MapMan bin assignment (MapMan store resource 534)

Genes assigned to this bin (5):
bv4_078280_ymnd bv4_078290_pxxw bv5_102840_rcqt bv8_180960_wszp bv_011790_qkdw

Identifier: 15.5.4.2
Parent bin: RNA biosynthesis > transcriptional regulation > bZIP  transcription factor superfamily
